Glutathione metabolism - Amycolatopsis keratiniphila
KEGG pathway aoi00480
Organism: Amycolatopsis keratiniphila (Prokaryotes > Bacteria > Actinomycetota > Amycolatopsis)
Genes are placed on KEGG's reference pathway by orthology. The organism may not use every step.
Class: Metabolism > Metabolism of other amino acids

Reactions:
  L-Glutamate => gamma-L-Glutamyl-L-cysteine. ATP + L-Glutamate + L-Cysteine <=> ADP + Orthophosphate + gamma-L-Glutamyl-L-cysteine (R00894, EC 6.3.2.2). Catalysed by glutamate---cysteine ligase: gshA (AORI_3752); glutamate---cysteine ligase / carboxylate-amine ligase: ybdK (AORI_1862), ybdK (AORI_2417), ybdK (AORI_3198), ybdK (AORI_3204).
  5-Oxoproline => L-Glutamate. ATP + 5-Oxoproline + 2 H2O <=> ADP + Orthophosphate + L-Glutamate (R00251, EC 3.5.2.9). Catalysed by 5-oxoprolinase (ATP-hydrolysing) subunit A: AORI_7162; 5-oxoprolinase (ATP-hydrolysing) subunit B: AORI_7163.
  Glutathione => Glutathione disulfide. Hydrogen peroxide + 2 Glutathione <=> Glutathione disulfide + 2 H2O (R00274, EC 1.11.1.9). Catalysed by glutathione peroxidase: AORI_6272.
  Glutathione => Cys-Gly + L-Glutamate. Glutathione + H2O <=> Cys-Gly + L-Glutamate (R00494, EC 3.4.19.13). Catalysed by gamma-glutamyltranspeptidase / glutathione hydrolase: ggt (AORI_2754), ggt (AORI_0101).
  Cys-Gly => Glycine + L-Cysteine. Cys-Gly + H2O <=> L-Cysteine + Glycine (R00899, EC 3.4.11.1, 3.4.11.2). Catalysed by leucyl aminopeptidase: pepA (AORI_1047), pepA (AORI_5755); aminopeptidase N: pepN (AORI_1924).
  Glutathione + L-Amino acid => (5-L-Glutamyl)-L-amino acid + Cys-Gly. Glutathione + L-Amino acid <=> Cys-Gly + (5-L-Glutamyl)-L-amino acid (R01262, EC 2.3.2.2). Catalysed by gamma-glutamyltranspeptidase / glutathione hydrolase: ggt.
  R-S-Glutathione => R-S-Cysteinylglycine + L-Glutamate. R-S-Glutathione + H2O <=> R-S-Cysteinylglycine + L-Glutamate (R03916, EC 2.3.2.2). Catalysed by gamma-glutamyltranspeptidase / glutathione hydrolase: ggt.
  R-S-Cysteinylglycine => S-Substituted L-cysteine + Glycine. R-S-Cysteinylglycine + H2O <=> S-Substituted L-cysteine + Glycine (R04951, EC 3.4.11.1, 3.4.11.2). Catalysed by leucyl aminopeptidase: pepA; aminopeptidase N: pepN.
  NADP+ => NADPH. Isocitrate + NADP+ <=> 2-Oxoglutarate + CO2 + NADPH + H+ (R00267, EC 1.1.1.42). Catalysed by isocitrate dehydrogenase: icd (AORI_0837).
  NADP+ => NADPH. 6-Phospho-D-gluconate + NADP+ <=> D-Ribulose 5-phosphate + CO2 + NADPH + H+ (R01528, EC 1.1.1.44). Catalysed by 6-phosphogluconate dehydrogenase: gnd (AORI_0003), gnd (AORI_0412).
  NADP+ => NADPH. beta-D-Glucose 6-phosphate + NADP+ <=> D-Glucono-1,5-lactone 6-phosphate + NADPH + H+ (R02736, EC 1.1.1.363, 1.1.1.49). Catalysed by glucose-6-phosphate 1-dehydrogenase: zwf (AORI_2793).
  L-Ornithine => Putrescine. L-Ornithine <=> Putrescine + CO2 (R00670, EC 4.1.1.17). Catalysed by ornithine decarboxylase: speC (AORI_4360).
  Putrescine => Spermidine. S-Adenosylmethioninamine + Putrescine <=> 5'-Methylthioadenosine + Spermidine (R01920, EC 2.5.1.16). Catalysed by spermidine synthase: speE (AORI_4358).
  Cadaverine => Aminopropylcadaverine. S-Adenosylmethioninamine + Cadaverine <=> 5'-Methylthioadenosine + Aminopropylcadaverine (R08359, EC 2.5.1.16). Catalysed by spermidine synthase: speE.
